FoF1-type ATP synthase in Thauera MZ1T

Genome GCF_000021765.1 (Betaproteobacteria); 7 of 12 orthologous groups present.

- AtpA, FoF1-type ATP synthase, alpha subunit (COG0056; EC 7.1.2.2): TMZ1T_RS01005 (WP_004301630.1, 512 aa)
- AtpD, FoF1-type ATP synthase, beta subunit (COG0055; EC 7.1.2.2): TMZ1T_RS01015 (WP_004301634.1, 466 aa)
- AtpG, FoF1-type ATP synthase, gamma subunit (COG0224; EC 7.1.2.2): TMZ1T_RS01010 (WP_004301632.1, 289 aa)
- AtpH, FoF1-type ATP synthase, delta subunit (COG0712; EC 7.1.2.2): TMZ1T_RS01000 (WP_004301629.1, 177 aa)
- AtpC, FoF1-type ATP synthase, epsilon subunit (COG0355; EC 7.1.2.2): TMZ1T_RS01020 (WP_004301635.1, 141 aa)
- AtpB, FoF1-type ATP synthase, membrane subunit a (COG0356; EC 7.1.2.2): TMZ1T_RS00985 (WP_004301627.1, 283 aa)
- AtpF, FoF1-type ATP synthase, membrane subunit b or b' (COG0711; EC 7.1.2.2): TMZ1T_RS00995 (WP_012584301.1, 157 aa)
Not found in this genome: AtpE (COG0636), AtpI (COG3312), AtpZ (COG5336), Atp1 (COG5756), AtpR (COG5757)
